Organism: Micromonas commoda
Source: MapMan bin assignment (PLAZA 5.0)

Genes assigned to this bin (1):
- MCO10G290

MapMan bin: Protein modification > lipidation > glycophosphatidylinositol (GPI) anchor addition > GPI pre-assembly > mannosyltransferase-II (PIG-V)
Identifier: 18.3.4.1.4
Parent bin: Protein modification > lipidation > glycophosphatidylinositol (GPI) anchor addition > GPI pre-assembly
